Organism: Thioclava atlantica. Proteins placed by automatic annotation (unreviewed entries).

Sub-pathway: 2-dehydro-3-deoxy-D-gluconate from pectin
Step 4 of 5: 5-dehydro-4-deoxy-D-glucuronate isomerase (EC 5.3.1.17). Genes: kduI (DW2_04204, A0A085U0I6)
  5-dehydro-4-deoxy-D-glucuronate = 3-deoxy-D-glycero-2,5-hexodiulosonate [RHEA:23896]

Pathway: pectin degradation (glycan metabolism) in Thioclava atlantica.
